Gut microbiome atlas model msp_1114, a genome-scale metabolic model of Allisonella histaminiformans (metagenomic species pangenome msp_1114): subsystems with one or two reactions
The model file names no subsystems; reactions are grouped by the subsystem or pathway that their identifiers have in BiGG, VMH, KEGG or MetaCyc, so a group may be only a fragment of its pathway.

(aminomethyl)phosphonate degradation
1. Pyrophosphate phosphohydrolase (rxn00001), EC 3.6.1.1
   H2O + PPi -> 2 Phosphate + 2 H+  (cytosol)

superpathway of chorismate metabolism
1. GTP 7,8-8,9-dihydrolase (rxn00299), EC 3.5.4.16
   H2O + GTP -> Formate + H+ + 7,8-Dihydroneopterin 3'-triphosphate  (cytosol)

S-methyl-5-thio-alpha-D-ribose 1-phosphate degradation II
1. O-Acetyl-L-homoserine acetate-lyase (adding methanethiol) (rxn00453), EC 2.5.1.49, 4.2.99.10
   MTTL + O-Acetyl-L-homoserine -> Acetate + L-Methionine + H+  (cytosol)

L-proline biosynthesis II (from arginine)
1. L-Citrulline N5-carbamoyldihydrolase (rxn00465), EC 3.5.1.20
   H2O + 2 H+ + Citrulline -> CO2 + NH3 + Ornithine  (cytosol)

guaiacol biosynthesis
1. S-Adenosyl-L-methionine:catechol O-methyltransferase (rxn00596), EC 2.1.1.6
   S-Adenosyl-L-methionine + Catechol -> S-Adenosyl-homocysteine + H+ + Guaiacol  (cytosol)

beta-alanine biosynthesis II
1. Propanoate:CoA ligase (AMP-forming) (rxn00674), EC 6.2.1.17, 6.2.1.1
   ATP + CoA + H+ + Propionate -> PPi + AMP + Propionyl-CoA  (cytosol)

Biotin metabolism
1. Biotin:CoA ligase (AMP-forming) (rxn00792), EC 6.2.1.11, 6.3.4.9, 6.3.4.10, 6.3.4.11, 6.3.4.15
   PPi + Biotinyl-5-AMP -> ATP + H+ + BIOT  (cytosol)
2. Biotinyl-5'-AMP:apo-[carboxylase] ligase (AMP-forming) (rxn06864), EC 6.3.4.9, 6.3.4.10, 6.3.4.11, 6.3.4.15
   Biotinyl-5-AMP + Apo-[carboxylase] -> AMP + Holo-[carboxylase]  (cytosol)

Inositol phosphate metabolism
1. myo-Inositol 1-phosphate phosphahydrolase (rxn00881), EC 3.1.3.25
   H2O + Inositol 1-phosphate -> Phosphate + H+ + L-Inositol  (cytosol)
2. myo-Inositol 4-phosphate phosphahydrolase (rxn00882), EC 3.1.3.25
   H2O + Inositol 4-phosphate -> Phosphate + H+ + L-Inositol  (cytosol)

Glyoxylate and dicarboxylate metabolism
1. D-Ribulose 1,5-bisphosphate carboxy-lyase (dimerizing) (rxn02251), EC 4.1.1.39
   O2 + D-Ribulose 1,5-bisphosphate -> 2 H+ + 3-Phosphoglycerate + 2-Phosphoglycolate  (cytosol)
2. 2-Phosphoglycolate phosphohydrolase (rxn00980), EC 3.1.3.18
   H2O + 2-Phosphoglycolate -> Phosphate + H+ + Glycolate  (cytosol)

Synthesis and degradation of ketone bodies
1. (S)-3-Hydroxy-3-methylglutaryl-CoA acetoacetate-lyase (rxn00991), EC 4.1.3.4
   HMG-CoA <-> Acetyl-CoA + Acetoacetate  (cytosol)

superpathway of (Kdo)2-lipid A biosynthesis
1. D-Arabinose-5-phosphate ketol-isomerase (rxn01117), EC 5.3.1.13
   D-Arabinose5-phosphate <-> D-Ribulose5-phosphate  (cytosol)

L-idonate degradation
1. D-Gluconate:NAD+ 5-oxidoreductase (rxn01276), EC 1.1.1.69
   NADH + H+ + 5-Dehydrogluconate -> NAD + GLCN  (cytosol)
2. D-Gluconate:NADP+ 5-oxidoreductase (rxn01278), EC 1.1.1.69
   NADPH + H+ + 5-Dehydrogluconate -> NADP + GLCN  (cytosol)

sedoheptulose bisphosphate bypass
1. ATP:Sedoheptulose 7-phosphate 1-phosphotransferase (rxn01343), EC 2.7.1.11
   ATP + Sedoheptulose7-phosphate -> ADP + Sedoheptulose 1,7-bisphosphate  (cytosol)

L-lysine biosynthesis I
1. L-Aspartate-4-semialdehyde hydro-lyase (adding pyruvate and (rxn01644), EC 4.2.1.52
   Pyruvate + L-Aspartate4-semialdehyde -> 2 H2O + H+ + Dihydrodipicolinate  (cytosol)

Lysine degradation
1. glutarate-semialdehyde:NAD+ oxidoreductase (rxn01729), EC 1.2.1.20
   H2O + NAD + 5-Oxopentanoate -> NADH + 2 H+ + Glutarate  (cytosol)
2. 5,10-Methylenetetrahydrofolate:glycine hydroxymethyltransferase (rxn02351), EC 2.1.2.1, 4.1.2.-
   Glycine + 4-Trimethylammoniobutanal <-> 3-Hydroxy-N6,N6,N6-trimethyl-L-lysine  (cytosol)

Sphingolipid metabolism
1. Sphinganine:NADP+ 3-oxidoreductase (rxn02134), EC 1.1.1.102
   NADPH + H+ + 3-Dehydrosphinganine -> NADP + Sphinganine  (cytosol)
2. Acylneuraminyl hydrolase (rxn02821), EC 3.2.1.18
   H2O + GM4 -> Neu5Ac + Cerebroside  (cytosol)

D-Arginine and D-ornithine metabolism
1. D-threo-2,4-diaminopentanoate:NADP+ oxidoreductase(phosphorylating) (rxn02931), EC 1.2.1.12, 1.4.1.12
   H2O + NADP + 2,4-Diaminopentanoate <-> NADPH + NH3 + H+ + 2-Amino-4-oxopentanoate  (cytosol)

Chlorocyclohexane and chlorobenzene degradation
1. Chloroacetic acid halidohydrolase (rxn03599), EC 3.8.1.2, 3.8.1.3
   H2O + Chloroacetic acid <-> H+ + Cl- + Glycolate  (cytosol)

poly(ribitol phosphate) wall teichoic acid biosynthesis I (B. subtilis)
1. UDP-N-acetyl-D-mannosamine:N-acetyl-beta-D- (rxn03852), EC 2.4.1.187
   UDP-N-acetyl-D-mannosamine + Undecaprenyl diphospho N-acetyl-glucosamine <-> UDP + N-Acetyl-beta-D-mannosaminyl-1,4-N-acetyl-D- glucosaminyldiphosphoundecaprenol  (cytosol)

Butirosin and neomycin biosynthesis
1. FMNH2:NAD+ oxidoreductase (rxn03974), EC 1.5.1.29
   NADH + FMN + H+ -> NAD + FMNH2  (cytosol)
2. FMNH2:NADP+ oxidoreductase (rxn03975), EC 1.5.1.29
   NADPH + FMN + H+ -> NADP + FMNH2  (cytosol)

Steroid biosynthesis
1. S-adenosyl-L-methionine:24-methylenelophenol C-methyltransferase (rxn04028), EC 2.1.1.143
   S-Adenosyl-L-methionine + 24-Methylene lophenol -> S-Adenosyl-homocysteine + H+ + 24-Ethylidene lophenol  (cytosol)

Biosynthesis of ansamycins
1. sedoheptulose-7-phosphate:D-glyceraldehyde-3-phosphate (rxn04443), EC 2.2.1.1
   ribose-5-phosphate + Aminofructose 6-phosphate -> Sedoheptulose7-phosphate + Iminoerythrose 4-phosphate  (cytosol)

Naphthalene degradation
1. alcohol:NAD+ oxidoreductase (rxn04726), EC 1.1.1.1
   NADH + H+ + 1-Naphthaldehyde -> NAD + 1-Naphthalenemethanol  (cytosol)
2. alcohol:NAD+ oxidoreductase (rxn04736), EC 1.1.1.1
   NADH + H+ + 2-Naphthaldehyde -> NAD + (2-Naphthyl)methanol  (cytosol)

adenosylcobalamin biosynthesis II (aerobic)
1. S-adenosyl-L-methionine:precorrin-1 C-methyltransferase (rxn05006), EC 2.1.1.107
   S-Adenosyl-homocysteine + H+ + Precorrin 2 -> S-Adenosyl-L-methionine + Precorrin 1  (cytosol)
2. S-adenosyl-L-methionine:uroporphyrinogen-III C-methyltransferase (rxn05005), EC 2.1.1.107
   S-Adenosyl-homocysteine + H+ + Precorrin 1 -> S-Adenosyl-L-methionine + UroporphyrinogenIII  (cytosol)

long-chain fatty acid activation
1. fatty-acid--CoA ligase (tetradecanoate) (rxn05736), EC 6.2.1.3
   ATP + CoA + H+ + Myristic acid -> PPi + AMP + Myristoyl-CoA  (cytosol)

N-Glycan biosynthesis
1. GDPmannose:dolichyl-phosphate O-beta-D-mannosyltransferase (rxn05918), EC 2.4.1.83
   GDP-mannose + Dolichyl phosphate <-> GDP + Dolichyl phosphate D-mannose  (cytosol)

S-adenosyl-L-methionine cycle I
1. S-(5-deoxy-D-ribos-5-yl)-L-homocysteine homocysteine-lyase (rxn05958), EC 4.4.1.21
   S-Ribosylhomocysteine -> Homocysteine + 4-5-dihydroxy-2-3-pentanedione  (cytosol)

Ether lipid metabolism
1. Acetyl-CoA:1-alkyl-sn-glycero-3-phosphate 2-O-acetyltransferase (rxn06664), EC 2.3.1.51
   Acyl-CoA + 1-Alkyl-sn-glycero-3-phosphate -> CoA + 2-Acyl-1-alkyl-sn-glycero-3-phosphate  (cytosol)

Glycosphingolipid biosynthesis - ganglio series
1. N-Acetyl-D-galactosaminyl-(N-acetylneuraminyl)-D-galactosyl-D- (rxn06737), EC 3.2.1.52
   H2O + GM2 -> N-Acetyl-D-chondrosamine + GM3  (cytosol)

Penicillin and cephalosporin biosynthesis
1. Penicillin hydrolase (rxn07099), EC 3.5.2.6
   H2O + Penam -> H+ + Penicilloic acid  (cytosol)

UREA CYCLE
1. rxn07456, EC 6.3.5.5
   2 ATP + NH3 + H2CO3 -> 2 ADP + Phosphate + H+ + Carbamoylphosphate  (cytosol)

Ascorbate and aldarate metabolism
1. rxn07489, EC 3.1.3.-
   H2O + L-Galactose 1-phosphate -> Phosphate + H+ + L-Galactose  (cytosol)

Biosynthesis of unsaturated fatty acids
1. rxn07573, EC 1.1.1.-
   NADPH + H+ + 3-Oxostearoyl-CoA -> NADP + 3-Hydroxystearoyl-CoA  (cytosol)

Styrene degradation
1. phenylacetonitrile aminohydrolase (rxn07645), EC 3.5.5.1
   NH3 + PACT -> 2 H2O + H+ + Benzyl cyanide  (cytosol)

enterobacterial common antigen biosynthesis
1. UDP-N-acetylglucosamine:undecaprenylphosphate N-acetylglucosamine -1-phosphate transferase (rxn08040), EC 2.7.8.33
   UDP-N-acetylglucosamine + Undecaprenylphosphate <-> UMP + Undecaprenyl diphospho N-acetyl-glucosamine  (cytosol)

superpathway of fatty acid biosynthesis II (plant)
1. enoyl-[acyl-carrier-protein] reductase (NADH) (n-C16:0) (rxn08392), EC 1.3.1.9
   NADH + H+ + (2E)-Hexadecenoyl-[acp] -> NAD + Palmitoyl-ACP  (cytosol)

superpathway of phospholipid biosynthesis I (bacteria)
1. stearoyl-glycerol-3-phosphate O-acyltransferase (rxn10204), EC 2.3.1.15
   Glycerol-3-phosphate + strcoa -> CoA + 1-octadecanoyl-sn-glycerol 3-phosphate  (cytosol)

Flavone and flavonol biosynthesis
1. beta-D-glucuronoside glucuronosohydrolase (rxn11513), EC 3.2.1.31
   H2O + Luteolin 7-O-[beta-D-glucuronosyl-(1->2)-beta-D-glucuronide]-4'-O-beta-D- glucuronide -> Glucuronate + Luteolin 7-O-beta-D-diglucuronide  (cytosol)

Phosphonate and phosphinate metabolism
1. acetyl-CoA:demethylphosphinothricin N-acetyltransferase (rxn14043), EC 2.3.1.-, 2.3.1.183
   Acetyl-CoA + Demethylphosphinothricin <-> CoA + N-Adpt  (cytosol)

sulfide oxidation III (persulfide dioxygenase)
1. S-sulfanylglutathione:oxygen oxidoreductase (rxn14050), EC 1.13.11.18
   H2O + O2 + S-Sulfanylglutathione -> GSH + Sulfite  (cytosol)

Chloroalkane and chloroalkene degradation
1. trans-3-Chloro-2-propene-1-ol:NAD+ oxidoreductase (rxn14054), EC 1.1.1.1
   NAD + trans-3-Chloro-2-propene-1-ol <-> NADH + H+ + 3-Chloroallyl aldehyde  (cytosol)
2. cis-3-Chloro-2-propene-1-ol:NAD+ oxidoreductase (rxn14089), EC 1.1.1.1
   NAD + cis-3-Chloro-2-propene-1-ol <-> NADH + H+ + cis-3-Chloroallyl aldehyde  (cytosol)

ketogluconate metabolism
1. 2-dehydro-L-idonate:NADP+ 5-oxidoreductase (rxn14063), EC 1.1.1.274
   NADP + L-Sorbosonate <-> NADPH + H+ + 2,5-diketo-D-gluconate  (cytosol)

ATP biosynthesis
1. ATP synthase (four protons for one ATP) (periplasm) (rxn08173), EC 3.6.3.14, 7.1.2.2
   ADP [cytosol] + Phosphate [cytosol] + 4 H+ [extracellularC] -> H2O [cytosol] + ATP [cytosol] + 3 H+ [cytosol]

L-leucine degradation I
1. 4-Methyl-2-oxopentanoate:NAD+ oxidoreductase (rxn01207_1), EC 1.2.1.25
   ADP + Phosphate + Isovaleryl-CoA -> ATP + CoA + Isovaleric acid  (cytosol)